EMBL GEMs Bacillus ndiopicus: Lipids
Organism: Bacillus ndiopicus
6 reactions and 7 genes.
The model file names no subsystems; reactions are grouped by the subsystem or pathway that their identifiers have in BiGG, VMH, KEGG or MetaCyc, so a group may be only a fragment of its pathway.

1. Acetyl CoA C acyltransferase  decanoyl CoA (ACACT5r_1), EC 2.3.1.16
   Acetyl-CoA + Decanoyl CoA <-> 3-Oxododecanoyl-CoA + CoA  (cytosol)
   Genes: WP_042476842.1

2. Acetyl CoA C acyltransferase  dodecanoyl CoA (ACACT6r_1)
   Acetyl-CoA + Dodecanoyl CoA n C120CoA <-> 3-Oxotetradecanoyl-CoA + CoA  (cytosol)
   Genes: WP_042476842.1

3. Acyl CoA dehydrogenase  2 methylbutnoyl CoA (ACOAD20), EC 1.3.99.2
   O2 + 2 2-Methylbutanoyl-CoA -> 2 H2O + 2 Trans-2-Methylbut-2-enoyl-CoA  (cytosol)
   Genes: WP_042470758.1 or WP_042476207.1 or WP_042478283.1

4. Acyl CoA dehydrogenase  decanoyl CoA (ACOAD4_1), EC 1.1.1, 1.3.99.3
   NAD+ + Decanoyl CoA <-> Trans-Dec-2-enoyl-CoA + H+ + NADH  (cytosol)
   Genes: WP_042470780.1 or WP_042470783.1

5. Acyl CoA dehydrogenase  dodecanoyl CoA (ACOAD5_1)
   NAD+ + Dodecanoyl CoA n C120CoA <-> H+ + NADH + Trans Dodec 2 enoyl CoA  (cytosol)
   Genes: WP_042470780.1 or WP_042470783.1

6. 3 hydroxyacyl CoA dehydrogenase (HACOADr)
   NAD+ + 3-Hydroxy-2-methylpropanoate -> H+ + NADH + S Methylmalonate semialdehyde  (cytosol)
   Genes: WP_042476211.1

Genes: WP_042476842.1, WP_042470758.1, WP_042476207.1, WP_042478283.1, WP_042470780.1, WP_042470783.1, WP_042476211.1